Organism: Gordonia bronchialis DSM 43247. Proteins placed by automatic annotation (unreviewed entries).

Member: enoyl-CoA hydratase (EC 4.2.1.17). Genes: Gbro_2737 (D0L8W4), Gbro_2539 (D0LEQ5)
  a (3S)-3-hydroxyacyl-CoA = a (2E)-enoyl-CoA + H2O [RHEA:16105]
  a 4-saturated-(3S)-3-hydroxyacyl-CoA = a (3E)-enoyl-CoA + H2O [RHEA:20724]
Member: 3-hydroxyacyl-CoA dehydrogenase (EC 1.1.1.35). Genes: Gbro_4503 (D0L6S6)
  a (3S)-3-hydroxyacyl-CoA + NAD(+) = a 3-oxoacyl-CoA + NADH + H(+) [RHEA:22432]

Pathway: fatty acid beta-oxidation (lipid metabolism) in Gordonia bronchialis DSM 43247.
